Organism: Capsicum annuum
Source: MapMan bin assignment (PLAZA 5.0)

Genes assigned to this bin (1):
- CAN.G104.6

MapMan bin: Photosynthesis > photophosphorylation > chlororespiration > NADH dehydrogenase-like (NDH) complex > lumen subcomplex L > component PnsL1
Identifier: 1.1.8.1.4.1
Parent bin: Photosynthesis > photophosphorylation > chlororespiration > NADH dehydrogenase-like (NDH) complex > lumen subcomplex L
